Organism: Cohnella zeiphila. Proteins placed by automatic annotation (unreviewed entries).

Sub-pathway: dUMP from dCTP (dUTP route)
Step 2 of 2: dUTP diphosphatase (EC 3.6.1.23). Genes: dut (H7C18_18475, A0A7X0SMU9)
  dUTP + H2O = dUMP + diphosphate + H(+) [RHEA:10248]

Pathway: dUMP biosynthesis (pyrimidine metabolism) in Cohnella zeiphila.
